# Coenzyme metabolism > chlorophyll metabolism > chlorophyll catabolism > PAO-phyllobilin pathway > pheophytin pheophorbide hydrolase (PPH)

Organism: Panicum hallii
Source: MapMan bin assignment (PLAZA 5.0)

Genes assigned to this bin (1):
- Pahal.7G313700

Identifier: 7.13.2.5.2
Parent bin: Coenzyme metabolism > chlorophyll metabolism > chlorophyll catabolism > PAO-phyllobilin pathway
